Organism: Cnemophilus loriae. Proteins placed by automatic annotation (unreviewed entries).

Sub-pathway: (S)-3-hydroxy-3-methylglutaryl-CoA from 3-isovaleryl-CoA
Step 1 of 3: isovaleryl-CoA dehydrogenase (EC 1.3.8.4); short-chain acyl-CoA dehydrogenase (EC 1.3.8.1). Genes: Ivd (CNELOR_R05460, A0A7K8AWG6)
  3-methylbutanoyl-CoA + oxidized [electron-transfer flavoprotein] + H(+) = 3-methylbut-2-enoyl-CoA + reduced [electron-transfer flavoprotein] [RHEA:12276]
  butanoyl-CoA + oxidized [electron-transfer flavoprotein] + H(+) = (2E)-butenoyl-CoA + reduced [electron-transfer flavoprotein] [RHEA:24004]
  pentanoyl-CoA + oxidized [electron-transfer flavoprotein] + H(+) = (2E)-pentenoyl-CoA + reduced [electron-transfer flavoprotein] [RHEA:43456]
  hexanoyl-CoA + oxidized [electron-transfer flavoprotein] + H(+) = (2E)-hexenoyl-CoA + reduced [electron-transfer flavoprotein] [RHEA:43464]
Step 2 of 3: methylcrotonoyl-CoA carboxylase (EC 6.4.1.4). Genes: CNELOR_R09018 (A0A7K8A9R5), Mccc2 (CNELOR_R11880, A0A7K8AW44)
  3-methylbut-2-enoyl-CoA + hydrogencarbonate + ATP = 3-methyl-(2E)-glutaconyl-CoA + ADP + phosphate + H(+) [RHEA:13589]

Pathway: L-leucine degradation (amino-acid degradation) in Cnemophilus loriae.
